7,8-dihydroneopterin triphosphate biosynthesis in Pollutimonas harenae

Class: Cofactor biosynthesis. Proteins placed by automatic annotation (unreviewed entries).

Sub-pathway: 7,8-dihydroneopterin triphosphate from GTP
Step 1 of 1: GTP cyclohydrolase I (EC 3.5.4.16). Genes: folE2 (H0A62_13350, A0A853H2V4)
  GTP + H2O = 7,8-dihydroneopterin 3'-triphosphate + formate + H(+) [RHEA:17473]
